MapMan bin: DNA damage response > nucleotide excision repair (NER) > global genome nucleotide excision repair (GG-NER) > UV-damaged DNA-binding protein (UV-DDB) heterodimer > component DDB2
Species: Oryza brachyantha
Database: MapMan bin assignment (PLAZA 5.0)
Identifier: 14.6.1.3.2
Parent bin: DNA damage response > nucleotide excision repair (NER) > global genome nucleotide excision repair (GG-NER) > UV-damaged DNA-binding protein (UV-DDB) heterodimer

Genes assigned to this bin (1):
- OB01G12660
